MapMan bin: Protein homeostasis > proteolysis > serine-type peptidase activities > S1-class protease (Deg)
Species: Eucalyptus grandis
Database: MapMan bin assignment (PLAZA 5.0)
Identifier: 19.4.2.3
Parent bin: Protein homeostasis > proteolysis > serine-type peptidase activities

Genes assigned to this bin (18):
Eucgr.I00050, Eucgr.I00090, Eucgr.I00092, Eucgr.L02072, Eucgr.L03693, LOC104415569, LOC104415573, LOC104417975, LOC104418015, LOC104419259, LOC104419287, LOC104419359, LOC104426288, LOC104429279, LOC104444846, LOC104445256, LOC104449695, LOC104456833
